One subsystem of 2707299.3 (emmamglass/ProbioticsAndWomensHealth), a genome-scale metabolic model of Adlercreutzia hattorii: 6 reactions and 6 genes.
The model file names no subsystems; reactions are grouped by the subsystem or pathway that their identifiers have in BiGG, VMH, KEGG or MetaCyc, so a group may be only a fragment of its pathway.
The model names genes by KEGG entries, such as aeq:AEQU_0088. These are probably homologs, not this organism's own genes.

- 2,5-Dioxopentanoate + H2O + NADP <=> NADPH + 2-Oxoglutarate + 2 H+ in the cytosol. 2,5-dioxopentanoate:NADP+ 5-oxidoreductase (EC 1.2.1.26, 1.2.1.3), encoded by aeq:AEQU_0088.
- Ribitol 5-phosphate + CTP <=> CDP-ribitol + PPi in the cytosol. CTP:D-ribitol-5-phosphate cytidylyltransferase (EC 2.7.7.40), encoded by ddt:AAY81_02965.
- L-Lyxulose + ATP <=> ADP + H+ + L-Xylulose 1-phosphate in the cytosol. Atp:L-Xylulose 1-Phosphotransferase (EC 2.7.1.5), encoded by aeq:AEQU_1928.
- L-Xylulose 1-phosphate <=> Glycolaldehyde + Glycerone-phosphate in the cytosol. L-Xylulose 1-Phosphate Glycolaldehyde-Lyase (Glycerone-Phosphate-Forming) (EC 4.1.2.19), encoded by aeq:AEQU_1926.
- NADP + Ribitol 5-phosphate <=> NADPH + H+ + D-Ribulose5-phosphate in the cytosol. D-Ribitol-5-phosphate:NADP+ 2-oxidoreductase (EC 1.1.1.137, 1.1.1.405), encoded by ddt:AAY81_02970.
- UTP + Glucose-1-phosphate <=> PPi + UDP-glucose in the cytosol. GALU (EC 2.7.7.9), encoded by aeq:AEQU_0570.

Subsystem: Pentose and glucuronate interconversions